MapMan bin: Carbohydrate metabolism > trehalose metabolism > trehalose-6-phosphate synthase
Species: Manihot esculenta
Database: MapMan bin assignment (MapMan store resource 540)
Identifier: 3.3.1
Parent bin: Carbohydrate metabolism > trehalose metabolism

Genes assigned to this bin (4):
LOC110601116 LOC110602161 LOC110605024 LOC110611765
